Pcdhgc5
Organism: Mus musculus (translated from human by orthology)
Identifier: Q91XW9

Regulation collected from pathway and interaction resources:
- Pcdhgc5 acts on Pcdhgc5 [CellChatDB; PMID 32694982, 35253643]
- Pcdha2 activates Pcdhgc5 [SIGNOR; PMID 16697637]
- Pcdha9 (Protocadherin alpha-9) activates Pcdhgc5 [SIGNOR; PMID 16697637]
- Ar (Androgen receptor) regulates transcription of Pcdhgc5 [HTRIdb; PMID 20610535]